L-leucine biosynthesis in Flavobacterium psychrolimnae

Class: Amino-acid biosynthesis. Proteins placed by automatic annotation (unreviewed entries).

Sub-pathway: L-leucine from 3-methyl-2-oxobutanoate
Step 2 of 4: 3-isopropylmalate dehydratase (EC 4.2.1.33). Genes: leuD (DR980_12265, A0A366AXW3), leuC (DR980_12270, A0A366AXW6)
  (2R,3S)-3-isopropylmalate = (2S)-2-isopropylmalate [RHEA:32287]
Step 3 of 4: 3-isopropylmalate dehydrogenase (EC 1.1.1.85). Genes: leuB (DR980_12255, A0A366B0N2), leuB (DR980_03175, A0A366B2V1)
  (2R,3S)-3-isopropylmalate + NAD(+) = 4-methyl-2-oxopentanoate + CO2 + NADH [RHEA:32271]
